D-Amino acid metabolism - Loxodonta africana (African savanna elephant)
KEGG pathway lav00470
Organism: Loxodonta africana (African savanna elephant) (Eukaryotes > Animals > Mammals > Proboscidea)
Projected from a reference pathway through KEGG orthologs, so not all of it need apply to this organism.
Class: Metabolism > Metabolism of other amino acids

[Reactions]
* cis-4-Hydroxy-D-proline => 1-Pyrroline-4-hydroxy-2-carboxylate. cis-4-Hydroxy-D-proline + Oxygen <=> 1-Pyrroline-4-hydroxy-2-carboxylate + Hydrogen peroxide (R04221, EC 1.4.3.3). Catalysed by D-amino-acid oxidase: DAO (100658336).
* D-Ornithine => 5-Amino-2-oxopentanoic acid. D-Ornithine + H2O + Oxygen <=> 5-Amino-2-oxopentanoic acid + Ammonia + Hydrogen peroxide (R02457, EC 1.4.3.3). Catalysed by D-amino-acid oxidase: DAO.
* D-Arginine => 5-Guanidino-2-oxopentanoate. D-Arginine + H2O + Oxygen <=> 5-Guanidino-2-oxopentanoate + Ammonia + Hydrogen peroxide (R02923, EC 1.4.3.3). Catalysed by D-amino-acid oxidase: DAO.
* D-Aspartate => Oxaloacetate. D-Aspartate + H2O + Oxygen <=> Oxaloacetate + Ammonia + Hydrogen peroxide (R00359, EC 1.4.3.1). Catalysed by D-aspartate oxidase: DDO (100664511).
* D-Glutamine => D-Glutamate. D-Glutamine + H2O <=> D-Glutamate + Ammonia (R01579, EC 3.5.1.2). Catalysed by glutaminase: GLS (100668982), GLS2 (100673149).
* D-Glutamate => 5-Oxo-D-proline. D-Glutamate <=> 5-Oxo-D-proline + H2O (R01583, EC 4.2.1.48). Catalysed by D-glutamate cyclase: DGLUCY (100659904).
* L-Serine <=> D-Serine (R00589, EC 5.1.1.18). Catalysed by serine racemase: SRR (100666282).
* D-Proline => 1-Pyrroline-2-carboxylate. D-Proline + Oxygen <=> 1-Pyrroline-2-carboxylate + Hydrogen peroxide (R02894, EC 1.4.3.3). Catalysed by D-amino-acid oxidase: DAO.
